Pathway: Nucleotide excision repair - Pseudomonas moorei
KEGG pathway pmor03420
Organism: Pseudomonas moorei (Prokaryotes > Bacteria > other Gammaproteobacteria > Pseudomonas)
The steps and any description are KEGG's general ones. This genome's genes are matched to them by orthology.
Class: Genetic Information Processing > Replication and repair

Genes:
  mfd (PMm318_A30110): (GenBank) transcription-repair coupling factor [K03723; EC 5.6.2.4]
  uvrA (PMm318_A05960): (GenBank) excinuclease ABC subunit UvrA [K03701]
  PMm318_A38520: excinuclease ABC subunit UvrA [K03701]
  uvrB (PMm318_A30530): (GenBank) excinuclease ABC subunit UvrB [K03702]
  uvrC (PMm318_A39180): (GenBank) excinuclease ABC subunit UvrC [K03703]
  uvrD (PMm318_A11410): (GenBank) DNA helicase II [K03657; EC 5.6.2.4]
  polA (PMm318_A12500): (GenBank) DNA polymerase I [K02335; EC 2.7.7.7]
  ligB (PMm318_A08110): (GenBank) NAD-dependent DNA ligase LigB [K01972; EC 6.5.1.2]
  ligA (PMm318_A54420): (GenBank) NAD-dependent DNA ligase LigA [K01972; EC 6.5.1.2]
  PMm318_A43970: ATP-dependent DNA helicase [K10844; EC 5.6.2.3]
